Organism: Cenchrus purpureus
Source: MapMan bin assignment (PLAZA 5.0)

Ferredoxin carrier activities (28):
GWHGAORA003141, GWHGAORA009072, GWHGAORA013905, GWHGAORA013906, GWHGAORA013974, GWHGAORA013975, GWHGAORA019053, GWHGAORA019074, GWHGAORA019196, GWHGAORA019242, GWHGAORA020456, GWHGAORA020487, GWHGAORA023083, GWHGAORA030840, GWHGAORA035447, GWHGAORA035448, GWHGAORA035461, GWHGAORA035462, GWHGAORA035463, GWHGAORA038089, GWHGAORA045528, GWHGAORA047213, GWHGAORA050122, GWHGAORA051403, GWHGAORA051408,
GWHGAORA051531, GWHGAORA051560, GWHGAORA061581

Ferredoxin-NADP reductase (FNR) activity (10):
GWHGAORA010501, GWHGAORA014835, GWHGAORA059093, GWHGAORA059670, GWHGAORA016089, GWHGAORA041745, GWHGAORA010535, GWHGAORA033226, GWHGAORA024215, GWHGAORA057914

MapMan bin: Photosynthesis > photophosphorylation > linear electron flow
Identifier: 1.1.5
Parent bin: Photosynthesis > photophosphorylation
Child terms with annotated genes: Photosynthesis > photophosphorylation > linear electron flow > ferredoxin electron carrier activities (28); Photosynthesis > photophosphorylation > linear electron flow > ferredoxin-NADP reductase (FNR) activity (10)
